Organism: Homo sapiens

Predicted complexes listed under this subunit:
- ESRRB, [this subunit] [hu.MAP, hu.MAP2]

Subunit: ESRRA